Glycolate biosynthesis in Pollutimonas thiosulfatoxidans

Class: Organic acid metabolism. Proteins placed by automatic annotation (unreviewed entries).

Sub-pathway: glycolate from 2-phosphoglycolate
Step 1 of 1: phosphoglycolate phosphatase (EC 3.1.3.18). Genes: CKA81_12205 (A0A410GDY0)
  2-phosphoglycolate + H2O = glycolate + phosphate [RHEA:14369]
